Nitrogen metabolism - Erythrobacter litoralis DSM 8509
KEGG pathway elq00910
Organism: Erythrobacter litoralis DSM 8509 (Prokaryotes > Bacteria > Alphaproteobacteria > Erythrobacter)
Derived from the reference map by orthology, which does not show that the pathway is active here.
Class: Metabolism > Energy metabolism

The biological process of the nitrogen cycle is a complex interplay among different microorganisms catalyzing different reactions, where nitrogen is found in various oxidation states ranging from +5 in nitrate to -3 in ammonia. The core nitrogen cycle involves four reduction pathways and two oxidation pathways. Nitrogen fixation is the process of reducing atmospheric molecular nitrogen to ammonia, a biologically useful reduced form incorporated into amino acids and other vital compounds. The ability of fixing atmospheric nitrogen by the nitrogenase enzyme complex is present in restricted prokaryotes (diazotrophs). The other reduction pathways are assimilatory nitrate reduction and dissimilatory nitrate reduction both for conversion to ammonia, and denitrification. Denitrification is a respiration in which nitrate or nitrite is reduced as a terminal electron acceptor under low oxygen or anoxic conditions, producing gaseous nitrogen compounds (N2, NO and N2O) to the atmosphere. The two oxidation pathways are nitrification and anaerobic ammonium oxidation (anammox). Nitrification is the oxidation of ammonia (NH3) with oxygen into nitrite followed by the oxidation of nitrite into nitrate. The first step is performed by ammonia-oxidizing microorganisms (e.g., Nitrosomonas and Nitrosococcus) and the second step by nitrite-oxidizing microorganisms (e.g., Nitrobacter). Anammox is a biochemical process of oxidizing ammonium (NH4+) into dinitrogen gas (N2) using nitrite as an electron acceptor. It occurs in the anammoxosome, a membrane bound compartment inside the cytoplasm, of anammox bacteria (e.g., Planctomycetes).

Reactions:
Ammonia => L-Glutamine. ATP + L-Glutamate + Ammonia <=> ADP + Orthophosphate + L-Glutamine (R00253, EC 6.3.1.2). Catalysed by glutamine synthetase: Ga0102493_11223.
L-Glutamate <=> Ammonia. L-Glutamate + NAD+ + H2O <=> 2-Oxoglutarate + Ammonia + NADH + H+ (R00243, EC 1.4.1.2). Catalysed by glutamate dehydrogenase: Ga0102493_11822.
L-Glutamate <=> Ammonia. L-Glutamate + NADP+ + H2O <=> 2-Oxoglutarate + Ammonia + NADPH + H+ (R00248, EC 1.4.1.13, 1.4.1.4). Catalysed by glutamate dehydrogenase (NADP+): Ga0102493_111782; glutamate synthase (NADPH) large chain: Ga0102493_11780; glutamate synthase (NADPH) small chain: Ga0102493_11781.
L-Glutamine => L-Glutamate. 2 L-Glutamate + NADP+ <=> L-Glutamine + 2-Oxoglutarate + NADPH + H+ (R00114, EC 1.4.1.13). Catalysed by glutamate synthase (NADPH) large chain: Ga0102493_11780; glutamate synthase (NADPH) small chain: Ga0102493_11781.
CO2 => HCO3-. HCO3- + H+ <=> CO2 + H2O (R10092, EC 4.2.1.1). Catalysed by carbonic anhydrase: Ga0102493_112491.
2-Nitropropane => Nitrite. Ethylnitronate + Oxygen + Reduced FMN <=> Acetaldehyde + Nitrite + FMN + H2O (R00025, EC 1.13.12.16). Catalysed by nitronate monooxygenase: Ga0102493_112661.
